A KEGG organism pathway
Organism: Desulfomicrobium orale (Prokaryotes > Bacteria > Thermodesulfobacteriota > Desulfomicrobium)
The steps and any description are KEGG's general ones. This genome's genes are matched to them by orthology.

## Reaction sequence 1
Step 1: D-Glucose 1-phosphate => dTDP-glucose. dTTP + D-Glucose 1-phosphate <=> Diphosphate + dTDP-glucose (R02328, EC 2.7.7.24). Catalysed by glucose-1-phosphate thymidylyltransferase: AXF15_04025.
Step 2: dTDP-glucose => dTDP-4-oxo-6-deoxy-D-glucose. dTDP-glucose <=> dTDP-4-oxo-6-deoxy-D-glucose + H2O (R06513, EC 4.2.1.46). Catalysed by dTDP-glucose 4,6-dehydratase: AXF15_02215.
Step 3: dTDP-4-oxo-6-deoxy-D-glucose <=> dTDP-4-dehydro-beta-L-rhamnose (R06514, EC 5.1.3.13). Catalysed by dTDP-4-dehydrorhamnose 3,5-epimerase: AXF15_02900.
Step 4: dTDP-4-dehydro-beta-L-rhamnose => dTDP-L-rhamnose. dTDP-L-rhamnose + NADP+ <=> dTDP-4-dehydro-beta-L-rhamnose + NADPH + H+ (R02777, EC 1.1.1.133). Catalysed by dTDP-4-dehydrorhamnose reductase: AXF15_02220.

The pathway described above: Polyketide sugar unit biosynthesis - Desulfomicrobium orale
KEGG pathway doa00523
Class: Metabolism > Metabolism of terpenoids and polyketides

## Modules complete in this genome
- dTDP-L-Rha biosynthesis, Glc-1P => dTDP-L-Rha (M00793)
